Pathway: Thiamine metabolism - Archaeoglobus veneficus
KEGG pathway ave00730
Organism: Archaeoglobus veneficus (Prokaryotes > Archaea > Methanobacteriota > Archaeoglobus)
Genes are placed on KEGG's reference pathway by orthology. The organism may not use every step.
Class: Metabolism > Metabolism of cofactors and vitamins

Thiamine biosynthesis, archaea, AIR (+ NAD+) => TMP/TPP (module M00896, complete in this genome)
(1) Glycine + NAD+ => ADP-5-ethyl-4-methylthiazole-2-carboxylate. NAD+ + Glycine + Hydrogen sulfide <=> Nicotinamide + ADP-5-ethyl-4-methylthiazole-2-carboxylate + 3 H2O (R12026, EC 2.4.2.59). Catalysed by sulfide-dependent adenosine diphosphate thiazole synthase: Arcve_1405.
(2) ADP-5-ethyl-4-methylthiazole-2-carboxylate => 2-(2-Carboxy-4-methylthiazol-5-yl)ethyl phosphate. Reaction R10711. No gene is listed for this step.
(3) New starting compound: Aminoimidazole ribotide => 4-Amino-2-methyl-5-(phosphooxymethyl)pyrimidine. Aminoimidazole ribotide + S-Adenosyl-L-methionine <=> 4-Amino-2-methyl-5-(phosphooxymethyl)pyrimidine + 5'-Deoxyadenosine + L-Methionine + Formate + CO (R03472, EC 4.1.99.17). Catalysed by phosphomethylpyrimidine synthase: Arcve_0804.
(4) 4-Amino-2-methyl-5-(phosphooxymethyl)pyrimidine => 4-Amino-5-hydroxymethyl-2-methylpyrimidine diphosphate. ATP + 4-Amino-2-methyl-5-(phosphooxymethyl)pyrimidine <=> ADP + 4-Amino-5-hydroxymethyl-2-methylpyrimidine diphosphate (R04509, EC 2.7.4.7). Catalysed by hydroxymethylpyrimidine kinase / phosphomethylpyrimidine kinase / thiamine-phosphate diphosphorylase: Arcve_1968.
(5) 4-Amino-5-hydroxymethyl-2-methylpyrimidine diphosphate + 2-(2-Carboxy-4-methylthiazol-5-yl)ethyl phosphate => Thiamin monophosphate. 4-Amino-5-hydroxymethyl-2-methylpyrimidine diphosphate + 2-(2-Carboxy-4-methylthiazol-5-yl)ethyl phosphate <=> Thiamin monophosphate + Diphosphate + CO2 (R10712, EC 2.5.1.3). Catalysed by thiamine-phosphate pyrophosphorylase: Arcve_0066; hydroxymethylpyrimidine kinase / phosphomethylpyrimidine kinase / thiamine-phosphate diphosphorylase: Arcve_1968.
(6) Thiamin monophosphate => Thiamin diphosphate. ATP + Thiamin monophosphate <=> ADP + Thiamin diphosphate (R00617, EC 2.7.4.16). Catalysed by thiamine-monophosphate kinase: Arcve_0615.

Thiamine salvage pathway, HMP/HET => TMP (module M00899, partly present)
(1) 5-(2-Hydroxyethyl)-4-methylthiazole => 4-Methyl-5-(2-phosphooxyethyl)thiazole. Reaction R04448. No gene is listed for this step.
(2) New starting compound: 4-Amino-5-hydroxymethyl-2-methylpyrimidine => 4-Amino-2-methyl-5-(phosphooxymethyl)pyrimidine. ATP + 4-Amino-5-hydroxymethyl-2-methylpyrimidine <=> ADP + 4-Amino-2-methyl-5-(phosphooxymethyl)pyrimidine (R03471, EC 2.7.1.49). Catalysed by hydroxymethylpyrimidine kinase / phosphomethylpyrimidine kinase / thiamine-phosphate diphosphorylase: Arcve_1968.
(3) 4-Amino-2-methyl-5-(phosphooxymethyl)pyrimidine => 4-Amino-5-hydroxymethyl-2-methylpyrimidine diphosphate. Reaction R04509 (Arcve_1968), as in step 4 of module M00896.
(4) 4-Amino-5-hydroxymethyl-2-methylpyrimidine diphosphate + 4-Methyl-5-(2-phosphooxyethyl)thiazole => Thiamin monophosphate. 4-Amino-5-hydroxymethyl-2-methylpyrimidine diphosphate + 4-Methyl-5-(2-phosphooxyethyl)thiazole <=> Diphosphate + Thiamin monophosphate (R03223, EC 2.5.1.3). Catalysed by thiamine-phosphate pyrophosphorylase: Arcve_0066; hydroxymethylpyrimidine kinase / phosphomethylpyrimidine kinase / thiamine-phosphate diphosphorylase: Arcve_1968.

Further reactions
  Adenylyl-[sulfur-carrier protein] => Thiocarboxy-[sulfur-carrier protein]. [Enzyme]-S-sulfanylcysteine + Adenylyl-[sulfur-carrier protein] + Reduced acceptor <=> AMP + Thiocarboxy-[sulfur-carrier protein] + [Enzyme]-cysteine + Acceptor (R07461, EC 2.8.1.4). Catalysed by tRNA uracil 4-sulfurtransferase: Arcve_1446, Arcve_1482.
  Thiamin diphosphate => Thiamin monophosphate. Thiamin diphosphate + H2O <=> Thiamin monophosphate + Orthophosphate (R00615, EC 3.6.1.15). Catalysed by nucleoside-triphosphatase: Arcve_0583.
  Thiamin diphosphate => Thiamin triphosphate. Thiamin diphosphate + ADP <=> Thiamin triphosphate + AMP (R11319, EC 2.7.4.3). Catalysed by adenylate kinase: Arcve_1092.

Modules complete in this genome
  Thiamine biosynthesis, archaea, AIR (+ NAD+) => TMP/TPP (M00896)
